A KEGG organism pathway
Organism: Psittacula echo (Mauritius parakeet) (Eukaryotes > Animals > Birds > Psittaciformes)
Genes are placed on KEGG's reference pathway by orthology. The organism may not use every step.
Only part of this genome's gene assignments is listed here.

[Genes]
- MAP3K14 (308229491): mitogen-activated protein kinase kinase kinase 14 [K04466; EC 2.7.11.25]
- IL6 (308216888): interleukin 6 [K05405]
- ITGA4 (308223283): integrin alpha 4 [K06483]
- ICOS (308222902): inducible T-cell co-stimulator [K06713]

Name of this pathway: Intestinal immune network for IgA production - Psittacula echo (Mauritius parakeet)
KEGG pathway pech04672
Class: Organismal Systems > Immune system

The intestine is the largest lymphoid tissue in the body. One striking feature of intestinal immunity is its ability to generate great amounts of noninflammatory immunoglobulin A (IgA) antibodies that serve as the first line of defense against microorganisms. The basic map of IgA production includes induction of mucosal B cells in the Peyer's patches, circulation through the bloodstream and homing to intestinal mucosa of IgA-commited plasma cells, and local antibody production for export across the intestinal membranes. Multiple cytokines, including TGF-{beta}, IL-10, IL-4, IL-5, and IL-6, are required to promote IgA class switching and terminal differentiation process of the B cells. Secreted IgA promotes immune exclusion by entrapping dietary antigens and microorganisms in the mucus and functions for neutralization of toxins and pathogenic microbes.
